Organism: Syntrophomonas wolfei sub wolfei Goettingen G311, genome GCF_000014725.1 (Clostridia); 9 of 11 orthologous groups of one pathway present.

- IlvB, Acetolactate synthase large subunit (COG0028; EC 2.2.1.6): SWOL_RS11095 (WP_011641528.1, 562 aa)
  2 pyruvate + H(+) = (2S)-2-acetolactate + CO2
- IlvH, Acetolactate synthase small subunit (COG0440; EC 2.2.1.6): SWOL_RS11090 (WP_011641527.1, 160 aa)
  2 pyruvate + H(+) = (2S)-2-acetolactate + CO2
- IlvC, Ketol-acid reductoisomerase (COG0059; EC 1.1.1.86): SWOL_RS11085 (WP_011641526.1, 337 aa)
  (1) (2R)-2,3-dihydroxy-3-methylbutanoate + NADP(+) = (2S)-2-acetolactate + NADPH + H(+). (2) (2R,3R)-2,3-dihydroxy-3-methylpentanoate + NADP(+) = (S)-2-ethyl-2-hydroxy-3-oxobutanoate + NADPH + H(+)
- IlvD, Dihydroxyacid dehydratase (COG0129; EC 4.2.1.9): SWOL_RS11100 (WP_011641529.1, 553 aa)
  (2R)-2,3-dihydroxy-3-methylbutanoate = 3-methyl-2-oxobutanoate + H2O
- LeuA, Isopropylmalate synthase (COG0119; EC 2.3.3.13): SWOL_RS01915 (WP_011639822.1, 390 aa), SWOL_RS11060 (WP_242649328.1, 519 aa), SWOL_RS11080 (WP_011641525.1, 509 aa)
  3-methyl-2-oxobutanoate + acetyl-CoA + H2O = (2S)-2-isopropylmalate + CoA + H(+)
- LeuC, 3-isopropylmalate dehydratase large subunit (COG0065; EC 4.2.1.33): SWOL_RS01920 (WP_011639823.1, 416 aa), SWOL_RS11075 (WP_011641524.1, 419 aa)
  (2R,3S)-3-isopropylmalate = (2S)-2-isopropylmalate
- LeuD, 3-isopropylmalate dehydratase small subunit (COG0066; EC 4.2.1.33): SWOL_RS01925 (WP_011639824.1, 166 aa), SWOL_RS11070 (WP_011641523.1, 163 aa)
  (2R,3S)-3-isopropylmalate = (2S)-2-isopropylmalate
- IlvE, Branched-chain amino acid aminotransferase (COG0115; EC 2.6.1.42): SWOL_RS11105 (WP_011641530.1, 292 aa)
  L-leucine + 2-oxoglutarate = 4-methyl-2-oxopentanoate + L-glutamate
- AspB, Alanine aminotransferase (COG0436; EC 2.6.1.2): SWOL_RS06185 (WP_041427852.1, 394 aa), SWOL_RS10830 (WP_011641476.1, 393 aa)
  L-alanine + 2-oxoglutarate = pyruvate + L-glutamate
Not found in this genome: IlvA (COG1171), TyrB (COG1448)

Pathway or system: Isoleucine, leucine, valine biosynthesis.
